A KEGG organism pathway
Organism: Fervidicoccus fontis (Prokaryotes > Archaea > Thermoproteota > Fervidicoccus)
Derived from the reference map by orthology, which does not show that the pathway is active here.

Reaction sequence 1:
Step 1: Glycine + Lipoylprotein <=> [Protein]-S8-aminomethyldihydrolipoyllysine + CO2 (R03425, EC 1.4.4.2). Catalysed by glycine cleavage system P protein (glycine dehydrogenase) subunit 1: FFONT_0381; glycine cleavage system P protein (glycine dehydrogenase) subunit 2: FFONT_0383.
Step 2: [Protein]-S8-aminomethyldihydrolipoyllysine + Tetrahydrofolate <=> Dihydrolipoylprotein + 5,10-Methylenetetrahydrofolate + Ammonia (R04125, EC 2.1.2.10). Catalysed by glycine cleavage system T protein (aminomethyltransferase): FFONT_0391.
Step 3: Dihydrolipoylprotein => Lipoylprotein. Dihydrolipoylprotein + NAD+ <=> Lipoylprotein + NADH + H+ (R03815, EC 1.8.1.4). Catalysed by dihydrolipoyl dehydrogenase: FFONT_0888.
Step 4: From the substrate of step 2: Glycine + Tetrahydrofolate => Ammonia + 5,10-Methylenetetrahydrofolate. Glycine + Tetrahydrofolate + NAD+ <=> 5,10-Methylenetetrahydrofolate + Ammonia + CO2 + NADH + H+ (R01221, EC 1.4.1.27). Catalysed by glycine cleavage system P protein (glycine dehydrogenase) subunit 1: FFONT_0381; glycine cleavage system P protein (glycine dehydrogenase) subunit 2: FFONT_0383; dihydrolipoyl dehydrogenase: FFONT_0888; glycine cleavage system T protein (aminomethyltransferase): FFONT_0391; glycine cleavage system H protein: FFONT_0393.

Further reactions:
* O-Phospho-L-homoserine => L-Threonine. O-Phospho-L-homoserine + H2O <=> L-Threonine + Orthophosphate (R01466, EC 4.2.3.1). Catalysed by threonine synthase: FFONT_1169.
* Glycine <=> L-Serine. 5,10-Methylenetetrahydrofolate + Glycine + H2O <=> Tetrahydrofolate + L-Serine (R00945, EC 2.1.2.1). Catalysed by glycine hydroxymethyltransferase: FFONT_1141.
* L-Serine => Pyruvate. L-Serine <=> Pyruvate + Ammonia (R00220, EC 4.3.1.19). Catalysed by threonine dehydratase: FFONT_0781.
* O-Phospho-L-serine => L-Serine. O-Phospho-L-serine + H2O <=> L-Serine + Orthophosphate (R00582, EC 3.1.3.3). Catalysed by phosphoserine phosphatase: FFONT_0717.
* Glycine <=> L-2-Amino-3-oxobutanoic acid. Acetyl-CoA + Glycine <=> CoA + L-2-Amino-3-oxobutanoic acid (R00371, EC 2.3.1.29). Catalysed by glycine C-acetyltransferase: FFONT_1192.
* L-Threonine => 2-Oxobutanoate. L-Threonine <=> 2-Oxobutanoate + Ammonia (R00996, EC 4.3.1.19). Catalysed by threonine dehydratase: FFONT_0781.
* D-Glycerate => 2-Phospho-D-glycerate. D-Glycerate + ATP <=> 2-Phospho-D-glycerate + ADP (R08572, EC 2.7.1.165). Catalysed by glycerate 2-kinase: FFONT_0974.
* 2-Phospho-D-glycerate <=> 3-Phospho-D-glycerate (R01518, EC 5.4.2.12). Catalysed by 2,3-bisphosphoglycerate-independent phosphoglycerate mutase: FFONT_1131.

This pathway is Glycine, serine and threonine metabolism - Fervidicoccus fontis.
KEGG pathway ffo00260
Class: Metabolism > Amino acid metabolism

Serine is derived from 3-phospho-D-glycerate, an intermediate of glycolysis, and glycine is derived from serine. Threonine is an essential amino acid, which animals cannot synthesize. In bacteria and plants, threonine is derived from aspartate.

Modules complete in this genome:
* Glycine cleavage system (M00621)
